Protein translocation > nucleus > nucleocytoplasmic transport > GTPase (Ran)
Schrenkiella parvula, MapMan bin assignment (PLAZA 5.0)

Identifier: 23.5.1.3
Parent bin: Protein translocation > nucleus > nucleocytoplasmic transport

Genes assigned to this bin (2):
- Sp6g24380
- Sp6g17120
